Organism: Cohnella phaseoli. Proteins placed by automatic annotation (unreviewed entries).

Member: pyridoxal 5'-phosphate synthase (glutamine hydrolyzing) (EC 4.3.3.6). Genes: pdxS (DFP98_116150, A0A3D9JPG8)
  aldehydo-D-ribose 5-phosphate + D-glyceraldehyde 3-phosphate + L-glutamine = pyridoxal 5'-phosphate + L-glutamate + phosphate + 3 H2O + H(+) [RHEA:31507]
Member: pyridoxal 5'-phosphate synthase (glutamine hydrolyzing) (EC 4.3.3.6); glutaminase (EC 3.5.1.2). Genes: pdxT (DFP98_116149, A0A3D9JMX9)
  aldehydo-D-ribose 5-phosphate + D-glyceraldehyde 3-phosphate + L-glutamine = pyridoxal 5'-phosphate + L-glutamate + phosphate + 3 H2O + H(+) [RHEA:31507]
  L-glutamine + H2O = L-glutamate + NH4(+) [RHEA:15889]

Pathway: pyridoxal 5'-phosphate biosynthesis (cofactor biosynthesis) in Cohnella phaseoli.
